Inositol phosphate metabolism - Eptesicus fuscus (big brown bat)
KEGG pathway efus00562
Organism: Eptesicus fuscus (big brown bat) (Eukaryotes > Animals > Mammals > Chiroptera)
The steps and any description are KEGG's general ones. This genome's genes are matched to them by orthology.
Class: Metabolism > Carbohydrate metabolism

Inositol phosphate metabolism, PI=> PIP2 => Ins(1,4,5)P3 => Ins(1,3,4,5)P4 (module M00130, complete in this genome)
Step 1: 1-Phosphatidyl-D-myo-inositol => 1-Phosphatidyl-1D-myo-inositol 4-phosphate. ATP + 1-Phosphatidyl-D-myo-inositol <=> ADP + 1-Phosphatidyl-1D-myo-inositol 4-phosphate (R03361, EC 2.7.1.67). Catalysed by phosphatidylinositol 4-kinase A: PI4KA (103286994); phosphatidylinositol 4-kinase type 2: PI4K2B (103284881), PI4K2A (103288449); phosphatidylinositol 4-kinase B: PI4KB (103299000).
Step 2: 1-Phosphatidyl-1D-myo-inositol 4-phosphate => 1-Phosphatidyl-D-myo-inositol 4,5-bisphosphate. ATP + 1-Phosphatidyl-1D-myo-inositol 4-phosphate <=> ADP + 1-Phosphatidyl-D-myo-inositol 4,5-bisphosphate (R03469, EC 2.7.1.68). Catalysed by 1-phosphatidylinositol-4-phosphate 5-kinase: PIP5K1B (103289128), PIP5K1C (103294396), PIP5K1A (103298997); phosphatidylinositol-4-phosphate 5-kinase-like protein 1: PIP5KL1 (103296061).
Step 3: 1-Phosphatidyl-D-myo-inositol 4,5-bisphosphate => D-myo-Inositol 1,4,5-trisphosphate. 1-Phosphatidyl-D-myo-inositol 4,5-bisphosphate + H2O <=> D-myo-Inositol 1,4,5-trisphosphate + 1,2-Diacyl-sn-glycerol (R03435, EC 3.1.4.11). Catalysed by phosphatidylinositol phospholipase C, gamma-1: PLCG1 (103303954); phosphatidylinositol phospholipase C, delta: PLCD4 (103289404), PLCD3 (103293215), PLCD1 (103300348); phosphatidylinositol phospholipase C, beta: PLCB1 (103285666), PLCB4 (103285667), PLCB2 (103287505), PLCB3 (103302044); phosphatidylinositol phospholipase C, gamma-2: PLCG2 (103284403); phosphatidylinositol phospholipase C, epsilon: PLCE1 (103288414); phosphatidylinositol phospholipase C, zeta: PLCZ1 (103285452); phosphatidylinositol phospholipase C, eta: PLCH1 (103286672), PLCH2 (103295370).
Step 4: D-myo-Inositol 1,4,5-trisphosphate => 1D-myo-Inositol 1,3,4,5-tetrakisphosphate. ATP + D-myo-Inositol 1,4,5-trisphosphate <=> ADP + 1D-myo-Inositol 1,3,4,5-tetrakisphosphate (R03433, EC 2.7.1.127). Catalysed by 1D-myo-inositol-triphosphate 3-kinase: ITPKC (103284694), ITPKA (103287336), ITPKB (103301082).

Inositol phosphate metabolism, Ins(1,3,4,5)P4 => Ins(1,3,4)P3 => myo-inositol (module M00131, complete in this genome)
Step 1: 1D-myo-Inositol 1,3,4,5-tetrakisphosphate => 1D-myo-Inositol 1,3,4-trisphosphate. 1D-myo-Inositol 1,3,4,5-tetrakisphosphate + H2O <=> 1D-myo-Inositol 1,3,4-trisphosphate + Orthophosphate (R03430, EC 3.1.3.56). Catalysed by inositol polyphosphate 5-phosphatase INPP5A: INPP5A (103288618); inositol polyphosphate 5-phosphatase INPP5J/K: INPP5J (103286837), INPP5K (103291761).
Step 2: 1D-myo-Inositol 1,3,4-trisphosphate => D-myo-Inositol 3,4-bisphosphate. 1D-myo-Inositol 1,3,4-trisphosphate + H2O <=> D-myo-Inositol 3,4-bisphosphate + Orthophosphate (R03427, EC 3.1.3.57). Catalysed by inositol polyphosphate 1-phosphatase: INPP1 (103290642).
Step 3: D-myo-Inositol 3,4-bisphosphate => 1D-myo-Inositol 3-phosphate. D-myo-Inositol 3,4-bisphosphate + H2O <=> 1D-myo-Inositol 3-phosphate + Orthophosphate (R04372, EC 3.1.3.66). Catalysed by inositol polyphosphate-4-phosphatase: INPP4B (103288074), INPP4A (103299659).
Step 4: 1D-myo-Inositol 3-phosphate => myo-Inositol. 1D-myo-Inositol 3-phosphate + H2O <=> myo-Inositol + Orthophosphate (R01187, EC 3.1.3.25). Catalysed by myo-inositol-1(or 4)-monophosphatase: IMPA1 (103299945), IMPA2 (103302668).

Inositol phosphate metabolism, Ins(1,3,4)P3 => phytate (module M00132, complete in this genome)
Step 1: 1D-myo-Inositol 1,3,4-trisphosphate => 1D-myo-Inositol 1,3,4,6-tetrakisphosphate. ATP + 1D-myo-Inositol 1,3,4-trisphosphate <=> ADP + 1D-myo-Inositol 1,3,4,6-tetrakisphosphate (R03429, EC 2.7.1.159). Catalysed by inositol-1,3,4-trisphosphate 5/6-kinase / inositol-tetrakisphosphate 1-kinase: ITPK1 (103302901).
Step 2: 1D-myo-Inositol 1,3,4,6-tetrakisphosphate => 1D-myo-Inositol 1,3,4,5,6-pentakisphosphate. ATP + 1D-myo-Inositol 1,3,4,6-tetrakisphosphate <=> ADP + 1D-myo-Inositol 1,3,4,5,6-pentakisphosphate (R03478, EC 2.7.1.140). Catalysed by inositol-polyphosphate multikinase: IPMK (103289556).
Step 3: 1D-myo-Inositol 1,3,4,5,6-pentakisphosphate => Phytic acid. Phytic acid + ADP <=> 1D-myo-Inositol 1,3,4,5,6-pentakisphosphate + ATP (R05202, EC 2.7.1.158). Catalysed by inositol-pentakisphosphate 2-kinase: IPPK (103300008).

Further reactions
1-Phosphatidyl-D-myo-inositol => Inositol 1-phosphate. 1-Phosphatidyl-D-myo-inositol + H2O <=> Inositol 1-phosphate + 1,2-Diacyl-sn-glycerol (R03332, EC 3.1.4.11). Catalysed by phosphatidylinositol phospholipase C, gamma-1: PLCG1; phosphatidylinositol phospholipase C, delta: PLCD4, PLCD3, PLCD1; phosphatidylinositol phospholipase C, beta: PLCB1, PLCB4, PLCB2, PLCB3; phosphatidylinositol phospholipase C, gamma-2: PLCG2; phosphatidylinositol phospholipase C, epsilon: PLCE1; phosphatidylinositol phospholipase C, zeta: PLCZ1; phosphatidylinositol phospholipase C, eta: PLCH1, PLCH2.
Inositol 1-phosphate => myo-Inositol. Inositol 1-phosphate + H2O <=> myo-Inositol + Orthophosphate (R01185, EC 3.1.3.25). Catalysed by myo-inositol-1(or 4)-monophosphatase: IMPA1, IMPA2.
3-Oxopropanoate => Acetyl-CoA. 3-Oxopropanoate + CoA + NAD+ <=> Acetyl-CoA + CO2 + NADH + H+ (R00705, EC 1.2.1.18, 1.2.1.27). Catalysed by malonate-semialdehyde dehydrogenase (acetylating) / methylmalonate-semialdehyde dehydrogenase: ALDH6A1 (103283587).
3-Oxopropanoate => Acetyl-CoA. 3-Oxopropanoate + CoA + NADP+ <=> Acetyl-CoA + CO2 + NADPH + H+ (R00706, EC 1.2.1.18). Catalysed by malonate-semialdehyde dehydrogenase (acetylating) / methylmalonate-semialdehyde dehydrogenase: ALDH6A1.
Glycerone phosphate => D-Glyceraldehyde 3-phosphate. D-Glyceraldehyde 3-phosphate <=> Glycerone phosphate (R01015, EC 5.3.1.1). Catalysed by triosephosphate isomerase (TIM): TPI1 (103289030).
myo-Inositol => D-Glucuronate. myo-Inositol + Oxygen <=> D-Glucuronate + H2O (R01184, EC 1.13.99.1). Catalysed by inositol oxygenase: MIOX (103298655).
myo-Inositol => 1-Phosphatidyl-D-myo-inositol. CDP-diacylglycerol + myo-Inositol <=> CMP + 1-Phosphatidyl-D-myo-inositol (R01802, EC 2.7.8.11). Catalysed by CDP-diacylglycerol--inositol 3-phosphatidyltransferase: CDIPT (103296269).
1-Phosphatidyl-D-myo-inositol => 1-Phosphatidyl-1D-myo-inositol 3-phosphate. ATP + 1-Phosphatidyl-D-myo-inositol <=> ADP + 1-Phosphatidyl-1D-myo-inositol 3-phosphate (R03362, EC 2.7.1.137, 2.7.1.154). Catalysed by phosphatidylinositol 3-kinase: PIK3C3 (103303864); phosphatidylinositol-4-phosphate 3-kinase: PIK3C2G (103285131), PIK3C2A (103294595), PIK3C2B (103297504).
1-Phosphatidyl-1D-myo-inositol 3-phosphate => 1-Phosphatidyl-D-myo-inositol. 1-Phosphatidyl-1D-myo-inositol 3-phosphate + H2O <=> 1-Phosphatidyl-D-myo-inositol + Orthophosphate (R03363, EC 3.1.3.64, 3.1.3.67). Catalysed by myotubularin: MTM1 (103301705); phosphatidylinositol-3,4,5-trisphosphate 3-phosphatase and dual-specificity protein phosphatase PTEN: PTEN (103296377).
Phosphatidylinositol-3,4,5-trisphosphate => 1-Phosphatidyl-D-myo-inositol 4,5-bisphosphate. Phosphatidylinositol-3,4,5-trisphosphate + H2O <=> 1-Phosphatidyl-D-myo-inositol 4,5-bisphosphate + Orthophosphate (R04513, EC 3.1.3.67). Catalysed by phosphatidylinositol-3,4,5-trisphosphate 3-phosphatase and dual-specificity protein phosphatase PTEN: PTEN.
1-Phosphatidyl-D-myo-inositol 4,5-bisphosphate => 1-Phosphatidyl-1D-myo-inositol 4-phosphate. 1-Phosphatidyl-D-myo-inositol 4,5-bisphosphate + H2O <=> 1-Phosphatidyl-1D-myo-inositol 4-phosphate + Orthophosphate (R04404, EC 3.1.3.36). Catalysed by inositol polyphosphate 5-phosphatase INPP5B/F: INPP5B (103294746), OCRL (103297219); inositol polyphosphate 5-phosphatase INPP5E: INPP5E (103296127); synaptojanin: SYNJ1 (103289932), SYNJ2 (103297960).
1-Phosphatidyl-1D-myo-inositol 4-phosphate => 1-Phosphatidyl-1D-myo-inositol 3,4-bisphosphate. ATP + 1-Phosphatidyl-1D-myo-inositol 4-phosphate <=> ADP + 1-Phosphatidyl-1D-myo-inositol 3,4-bisphosphate (R05795, EC 2.7.1.154). Catalysed by phosphatidylinositol-4-phosphate 3-kinase: PIK3C2G, PIK3C2A, PIK3C2B.
1-Phosphatidyl-1D-myo-inositol 3,4-bisphosphate => 1-Phosphatidyl-1D-myo-inositol 3-phosphate. 1-Phosphatidyl-1D-myo-inositol 3,4-bisphosphate + H2O <=> 1-Phosphatidyl-1D-myo-inositol 3-phosphate + Orthophosphate (R07299, EC 3.1.3.66). Catalysed by inositol polyphosphate-4-phosphatase: INPP4B, INPP4A.
1-Phosphatidyl-1D-myo-inositol 3-phosphate => 1-Phosphatidyl-1D-myo-inositol 3,5-bisphosphate. ATP + 1-Phosphatidyl-1D-myo-inositol 3-phosphate <=> ADP + 1-Phosphatidyl-1D-myo-inositol 3,5-bisphosphate (R05802, EC 2.7.1.150). Catalysed by 1-phosphatidylinositol-3-phosphate 5-kinase: PIKFYVE (103289354).
1-Phosphatidyl-1D-myo-inositol 3,5-bisphosphate => 1-Phosphatidyl-1D-myo-inositol 5-phosphate. 1-Phosphatidyl-1D-myo-inositol 3,5-bisphosphate + H2O <=> 1-Phosphatidyl-1D-myo-inositol 5-phosphate + Orthophosphate (R10928, EC 3.1.3.95). Catalysed by myotubularin: MTM1; myotubularin-related protein 1/2: MTMR2 (103292949), MTMR1 (103301692); myotubularin-related protein 3/4: MTMR3 (103286858), MTMR4 (103291644), 103295572; myotubularin-related protein 6/7/8: MTMR7 (103290310), MTMR6 (103296728); myotubularin-related protein 14: MTMR14 (103295341).
1-Phosphatidyl-1D-myo-inositol 5-phosphate => 1-Phosphatidyl-D-myo-inositol 4,5-bisphosphate. ATP + 1-Phosphatidyl-1D-myo-inositol 5-phosphate <=> ADP + 1-Phosphatidyl-D-myo-inositol 4,5-bisphosphate (R05803, EC 2.7.1.149). Catalysed by 1-phosphatidylinositol-5-phosphate 4-kinase: PIP4K2C (103292469), PIP4K2A (103292602), PIP4K2B (103297121).
1-Phosphatidyl-D-myo-inositol 4,5-bisphosphate => Phosphatidylinositol-3,4,5-trisphosphate. ATP + 1-Phosphatidyl-D-myo-inositol 4,5-bisphosphate <=> ADP + Phosphatidylinositol-3,4,5-trisphosphate (R04545, EC 2.7.1.153). Catalysed by phosphatidylinositol-4,5-bisphosphate 3-kinase catalytic subunit alpha/beta/delta: PIK3CA (103286747), PIK3CD (103295411), PIK3CB (103296140); phosphatidylinositol-4,5-bisphosphate 3-kinase catalytic subunit gamma: PIK3CG (103293615).
Phosphatidylinositol-3,4,5-trisphosphate => 1-Phosphatidyl-1D-myo-inositol 3,4-bisphosphate. Phosphatidylinositol-3,4,5-trisphosphate + H2O <=> 1-Phosphatidyl-1D-myo-inositol 3,4-bisphosphate + Orthophosphate (R09827, EC 3.1.3.36, 3.1.3.86). Catalysed by inositol polyphosphate 5-phosphatase INPP5B/F: INPP5B, OCRL; phosphatidylinositol-3,4,5-trisphosphate 5-phosphatase 1: INPP5D (103283442); phosphatidylinositol-3,4,5-trisphosphate 5-phosphatase 2: INPPL1 (103293662); inositol polyphosphate 5-phosphatase INPP5E: INPP5E; synaptojanin: SYNJ1, SYNJ2.
1-Phosphatidyl-1D-myo-inositol 3,5-bisphosphate => 1-Phosphatidyl-1D-myo-inositol 3-phosphate. 1-Phosphatidyl-1D-myo-inositol 3,5-bisphosphate + H2O <=> 1-Phosphatidyl-1D-myo-inositol 3-phosphate + Orthophosphate (R12124, EC 3.1.3.-). Catalysed by phosphatidylinositol 3,5-bisphosphate 5-phosphatase: FIG4 (103300963).
1-Phosphatidyl-1D-myo-inositol 4-phosphate => 1-Phosphatidyl-D-myo-inositol. 1-Phosphatidyl-1D-myo-inositol 4-phosphate + H2O <=> 1-Phosphatidyl-D-myo-inositol + Orthophosphate (R11680, EC 3.1.3.-). Catalysed by phosphatidylinositol 4-phosphatase: SACM1L (103297598); phosphatidylinositol 4-phosphatase: INPP5F (103288676).
D-myo-Inositol 1,4,5-trisphosphate => 1D-myo-Inositol 1,4-bisphosphate. D-myo-Inositol 1,4,5-trisphosphate + H2O <=> 1D-myo-Inositol 1,4-bisphosphate + Orthophosphate (R03394, EC 3.1.3.56). Catalysed by inositol polyphosphate 5-phosphatase INPP5A: INPP5A; inositol polyphosphate 5-phosphatase INPP5J/K: INPP5J, INPP5K.
1D-myo-Inositol 1,4-bisphosphate => myo-Inositol 4-phosphate. 1D-myo-Inositol 1,4-bisphosphate + H2O <=> myo-Inositol 4-phosphate + Orthophosphate (R03393, EC 3.1.3.57). Catalysed by inositol polyphosphate 1-phosphatase: INPP1.
myo-Inositol 4-phosphate => myo-Inositol. myo-Inositol 4-phosphate + H2O <=> myo-Inositol + Orthophosphate (R01186, EC 3.1.3.25). Catalysed by myo-inositol-1(or 4)-monophosphatase: IMPA1, IMPA2.
D-myo-Inositol 1,4,5-trisphosphate => 1D-myo-Inositol 1,4,5,6-tetrakisphosphate. ATP + D-myo-Inositol 1,4,5-trisphosphate <=> ADP + 1D-myo-Inositol 1,4,5,6-tetrakisphosphate (R05800, EC 2.7.1.151). Catalysed by inositol-polyphosphate multikinase: IPMK.
1D-myo-Inositol 1,4,5,6-tetrakisphosphate => 1D-myo-Inositol 1,3,4,5,6-pentakisphosphate. ATP + 1D-myo-Inositol 1,4,5,6-tetrakisphosphate <=> ADP + 1D-myo-Inositol 1,3,4,5,6-pentakisphosphate (R05801, EC 2.7.1.151). Catalysed by inositol-polyphosphate multikinase: IPMK.
1D-myo-Inositol 1,3,4,5-tetrakisphosphate => D-myo-Inositol 1,4,5-trisphosphate. 1D-myo-Inositol 1,3,4,5-tetrakisphosphate + H2O <=> D-myo-Inositol 1,4,5-trisphosphate + Orthophosphate (R03434, EC 3.1.3.62). Catalysed by multiple inositol-polyphosphate phosphatase / 2,3-bisphosphoglycerate 3-phosphatase: MINPP1 (103296374).
1D-myo-Inositol 1,3,4-trisphosphate => 1D-myo-Inositol 1,3,4,5-tetrakisphosphate. ATP + 1D-myo-Inositol 1,3,4-trisphosphate <=> ADP + 1D-myo-Inositol 1,3,4,5-tetrakisphosphate (R03428, EC 2.7.1.159). Catalysed by inositol-1,3,4-trisphosphate 5/6-kinase / inositol-tetrakisphosphate 1-kinase: ITPK1.
Phytic acid => 1-Diphosinositol pentakisphosphate. ATP + Phytic acid <=> ADP + 1-Diphosinositol pentakisphosphate (R05799, EC 2.7.4.24). Catalysed by inositol-hexakisphosphate/diphosphoinositol-pentakisphosphate 1-kinase: PPIP5K1 (103287367), PPIP5K2 (103288740).
1-Diphosinositol pentakisphosphate => 1D-myo-Inositol 1,5-bis(diphosphate) 2,3,4,6-tetrakisphosphate. ATP + 1-Diphosinositol pentakisphosphate <=> ADP + 1D-myo-Inositol 1,5-bis(diphosphate) 2,3,4,6-tetrakisphosphate (R10548, EC 2.7.4.21). Catalysed by inositol-hexakisphosphate 5-kinase: IP6K1 (103298751), IP6K2 (103298993), IP6K3 (103303012).
Phytic acid => 5-PP-InsP5. ATP + Phytic acid <=> ADP + 5-PP-InsP5 (R09087, EC 2.7.4.21). Catalysed by inositol-hexakisphosphate 5-kinase: IP6K1, IP6K2, IP6K3.
5-PP-InsP5 => 1D-myo-Inositol 1,5-bis(diphosphate) 2,3,4,6-tetrakisphosphate. ATP + 5-PP-InsP5 <=> ADP + 1D-myo-Inositol 1,5-bis(diphosphate) 2,3,4,6-tetrakisphosphate (R08964, EC 2.7.4.24). Catalysed by inositol-hexakisphosphate/diphosphoinositol-pentakisphosphate 1-kinase: PPIP5K1, PPIP5K2.
D-myo-Inositol 1,3-bisphosphate => Inositol 1-phosphate. D-myo-Inositol 1,3-bisphosphate + H2O <=> Inositol 1-phosphate + Orthophosphate (R03330, EC 3.1.3.64). Catalysed by myotubularin: MTM1.
1D-myo-Inositol 3,4,5,6-tetrakisphosphate <=> 1D-myo-Inositol 1,3,4,5,6-pentakisphosphate. ATP + 1D-myo-Inositol 3,4,5,6-tetrakisphosphate <=> ADP + 1D-myo-Inositol 1,3,4,5,6-pentakisphosphate (R03479, EC 2.7.1.134). Catalysed by inositol-1,3,4-trisphosphate 5/6-kinase / inositol-tetrakisphosphate 1-kinase: ITPK1.
D-Glucose 6-phosphate <=> 1D-myo-Inositol 3-phosphate (R07324, EC 5.5.1.4). Catalysed by myo-inositol-1-phosphate synthase: ISYNA1 (129147007).

Modules complete in this genome
Inositol phosphate metabolism, PI=> PIP2 => Ins(1,4,5)P3 => Ins(1,3,4,5)P4 (M00130)
Inositol phosphate metabolism, Ins(1,3,4,5)P4 => Ins(1,3,4)P3 => myo-inositol (M00131)
Inositol phosphate metabolism, Ins(1,3,4)P3 => phytate (M00132)
